Regulon: ORGLA04G0177200 targets (part 7 of 15)
Species: Oryza glaberrima
Database: PlantRegMap

Genes with the motif in their promoter, continued:
ORGLA02G0224800, ORGLA02G0224900, ORGLA02G0225100, ORGLA02G0225200, ORGLA02G0225400, ORGLA02G0225800, ORGLA02G0226300, ORGLA02G0226400, ORGLA02G0226500, ORGLA02G0226600, ORGLA02G0226700, ORGLA02G0226800, ORGLA02G0226900, ORGLA02G0227000, ORGLA02G0227200, ORGLA02G0227500, ORGLA02G0227600, ORGLA02G0227700, ORGLA02G0228000, ORGLA02G0228100, ORGLA02G0228200, ORGLA02G0228300, ORGLA02G0228600, ORGLA02G0228800, ORGLA02G0228900,
ORGLA02G0229000, ORGLA02G0229100, ORGLA02G0229500, ORGLA02G0229700, ORGLA02G0230000, ORGLA02G0230500, ORGLA02G0230800, ORGLA02G0230900, ORGLA02G0231500, ORGLA02G0231600, ORGLA02G0231700, ORGLA02G0231800, ORGLA02G0231900, ORGLA02G0232100, ORGLA02G0232200, ORGLA02G0232300, ORGLA02G0232500, ORGLA02G0232600, ORGLA02G0232700, ORGLA02G0233000, ORGLA02G0233200, ORGLA02G0233400, ORGLA02G0233500, ORGLA02G0233700, ORGLA02G0234000,
ORGLA02G0234300, ORGLA02G0234400, ORGLA02G0234600, ORGLA02G0235100, ORGLA02G0235200, ORGLA02G0235500, ORGLA02G0235800, ORGLA02G0236100, ORGLA02G0236300, ORGLA02G0236600, ORGLA02G0236700, ORGLA02G0236900, ORGLA02G0237000, ORGLA02G0237100, ORGLA02G0237200, ORGLA02G0237400, ORGLA02G0237500, ORGLA02G0237800, ORGLA02G0238100, ORGLA02G0238200, ORGLA02G0238300, ORGLA02G0238700, ORGLA02G0238800, ORGLA02G0239100, ORGLA02G0239200,
ORGLA02G0239300, ORGLA02G0239700, ORGLA02G0239800, ORGLA02G0239900, ORGLA02G0240300, ORGLA02G0240500, ORGLA02G0240700, ORGLA02G0240800, ORGLA02G0240900, ORGLA02G0241000, ORGLA02G0241400, ORGLA02G0241500, ORGLA02G0241600, ORGLA02G0241900, ORGLA02G0242100, ORGLA02G0242200, ORGLA02G0243000, ORGLA02G0243100, ORGLA02G0243300, ORGLA02G0243400, ORGLA02G0243500, ORGLA02G0243700, ORGLA02G0244000, ORGLA02G0244100, ORGLA02G0244300,
ORGLA02G0244400, ORGLA02G0244500, ORGLA02G0244600, ORGLA02G0244700, ORGLA02G0244800, ORGLA02G0244900, ORGLA02G0245100, ORGLA02G0245200, ORGLA02G0245800, ORGLA02G0246000, ORGLA02G0246200, ORGLA02G0246400, ORGLA02G0246500, ORGLA02G0246700, ORGLA02G0246900, ORGLA02G0247200, ORGLA02G0247300, ORGLA02G0247400, ORGLA02G0247500, ORGLA02G0247600, ORGLA02G0247800, ORGLA02G0247900, ORGLA02G0248400, ORGLA02G0248500, ORGLA02G0248600,
ORGLA02G0248700, ORGLA02G0248800, ORGLA02G0248900, ORGLA02G0249000, ORGLA02G0249200, ORGLA02G0249300, ORGLA02G0249400, ORGLA02G0249500, ORGLA02G0249600, ORGLA02G0250200, ORGLA02G0250400, ORGLA02G0250500, ORGLA02G0250900, ORGLA02G0251000, ORGLA02G0251200, ORGLA02G0251400, ORGLA02G0251500, ORGLA02G0251900, ORGLA02G0252000, ORGLA02G0252200, ORGLA02G0252500, ORGLA02G0252600, ORGLA02G0252700, ORGLA02G0252800, ORGLA02G0252900,
ORGLA02G0253200, ORGLA02G0253400, ORGLA02G0253600, ORGLA02G0253700, ORGLA02G0253800, ORGLA02G0253900, ORGLA02G0254100, ORGLA02G0254200, ORGLA02G0254300, ORGLA02G0254400, ORGLA02G0254600, ORGLA02G0254700, ORGLA02G0255000, ORGLA02G0255200, ORGLA02G0255300, ORGLA02G0255400, ORGLA02G0255600, ORGLA02G0255800, ORGLA02G0255900, ORGLA02G0256000, ORGLA02G0256200, ORGLA02G0256300, ORGLA02G0256900, ORGLA02G0257000, ORGLA02G0257300,
ORGLA02G0257600, ORGLA02G0257800, ORGLA02G0257900, ORGLA02G0258000, ORGLA02G0258100, ORGLA02G0258200, ORGLA02G0258300, ORGLA02G0258400, ORGLA02G0258500, ORGLA02G0258600, ORGLA02G0258700, ORGLA02G0259300, ORGLA02G0259500, ORGLA02G0259900, ORGLA02G0260000, ORGLA02G0260100, ORGLA02G0260400, ORGLA02G0260600, ORGLA02G0260700, ORGLA02G0260900, ORGLA02G0261100, ORGLA02G0261300, ORGLA02G0261800, ORGLA02G0262200, ORGLA02G0262500,
ORGLA02G0262900, ORGLA02G0263000, ORGLA02G0263100, ORGLA02G0263200, ORGLA02G0263400, ORGLA02G0263500, ORGLA02G0263600, ORGLA02G0263800, ORGLA02G0263900, ORGLA02G0264000, ORGLA02G0264200, ORGLA02G0264300, ORGLA02G0264400, ORGLA02G0264500, ORGLA02G0264800, ORGLA02G0265400, ORGLA02G0265500, ORGLA02G0265900, ORGLA02G0266200, ORGLA02G0266300, ORGLA02G0266600, ORGLA02G0267000, ORGLA02G0267200, ORGLA02G0267300, ORGLA02G0267400,
ORGLA02G0267500, ORGLA02G0267600, ORGLA02G0267700, ORGLA02G0267900, ORGLA02G0268100, ORGLA02G0268200, ORGLA02G0268300, ORGLA02G0268600, ORGLA02G0268700, ORGLA02G0268900, ORGLA02G0269100, ORGLA02G0269200, ORGLA02G0269600, ORGLA02G0269700, ORGLA02G0269800, ORGLA02G0269900, ORGLA02G0270000, ORGLA02G0270100, ORGLA02G0270400, ORGLA02G0270700, ORGLA02G0270800, ORGLA02G0271100, ORGLA02G0271400, ORGLA02G0271700, ORGLA02G0271800,
ORGLA02G0272100, ORGLA02G0272200, ORGLA02G0272300, ORGLA02G0272400, ORGLA02G0272500, ORGLA02G0272600, ORGLA02G0272700, ORGLA02G0272800, ORGLA02G0273100, ORGLA02G0273400, ORGLA02G0273500, ORGLA02G0273600, ORGLA02G0273700, ORGLA02G0274000, ORGLA02G0274100, ORGLA02G0274200, ORGLA02G0274300, ORGLA02G0274500, ORGLA02G0274600, ORGLA02G0274900, ORGLA02G0275000, ORGLA02G0275300, ORGLA02G0275400, ORGLA02G0275600, ORGLA02G0275800,
ORGLA02G0276000, ORGLA02G0276100, ORGLA02G0277000, ORGLA02G0277200, ORGLA02G0277300, ORGLA02G0277400, ORGLA02G0277600, ORGLA02G0278100, ORGLA02G0278200, ORGLA02G0278400, ORGLA02G0278500, ORGLA02G0278700, ORGLA02G0279000, ORGLA02G0279200, ORGLA02G0279600, ORGLA02G0279800, ORGLA02G0280100, ORGLA02G0280200, ORGLA02G0280600, ORGLA02G0280800, ORGLA02G0281000, ORGLA02G0281100, ORGLA02G0281200, ORGLA02G0281300, ORGLA02G0281600,
ORGLA02G0281800, ORGLA02G0282000, ORGLA02G0282100, ORGLA02G0282200, ORGLA02G0282500, ORGLA02G0282800, ORGLA02G0283000, ORGLA02G0283300, ORGLA02G0283500, ORGLA02G0283700, ORGLA02G0284000, ORGLA02G0284200, ORGLA02G0284300, ORGLA02G0284400, ORGLA02G0284600, ORGLA02G0284700, ORGLA02G0284900, ORGLA02G0285000, ORGLA02G0285200, ORGLA02G0285300, ORGLA02G0285500, ORGLA02G0285600, ORGLA02G0285800, ORGLA02G0286000, ORGLA02G0286600,
ORGLA02G0286800, ORGLA02G0286900, ORGLA02G0287000, ORGLA02G0287200, ORGLA02G0287300, ORGLA02G0287500, ORGLA02G0287700, ORGLA02G0287800, ORGLA02G0288200, ORGLA02G0288300, ORGLA02G0288400, ORGLA02G0288500, ORGLA02G0288600, ORGLA02G0288700, ORGLA02G0288800, ORGLA02G0288900, ORGLA02G0289100, ORGLA02G0289200, ORGLA02G0289300, ORGLA02G0289400, ORGLA02G0289600, ORGLA02G0289800, ORGLA02G0289900, ORGLA02G0290200, ORGLA02G0290300,
ORGLA02G0290700, ORGLA02G0290800, ORGLA02G0290900, ORGLA02G0291000, ORGLA02G0291300, ORGLA02G0291600, ORGLA02G0291700, ORGLA02G0291900, ORGLA02G0292100, ORGLA02G0292300, ORGLA02G0292400, ORGLA02G0292500, ORGLA02G0292700, ORGLA02G0292800, ORGLA02G0292900, ORGLA02G0293100, ORGLA02G0293300, ORGLA02G0293500, ORGLA02G0293700, ORGLA02G0293800, ORGLA02G0293900, ORGLA02G0294100, ORGLA02G0294300, ORGLA02G0294500, ORGLA02G0295000,
ORGLA02G0295100, ORGLA02G0295300, ORGLA02G0295400, ORGLA02G0295700, ORGLA02G0296100, ORGLA02G0296300, ORGLA02G0296700, ORGLA02G0296900, ORGLA02G0297000, ORGLA02G0297300, ORGLA02G0297400, ORGLA02G0297600, ORGLA02G0297800, ORGLA02G0297900, ORGLA02G0298100, ORGLA02G0298200, ORGLA02G0298900, ORGLA02G0299000, ORGLA02G0299100, ORGLA02G0299400, ORGLA02G0299600, ORGLA02G0299700, ORGLA02G0299900, ORGLA02G0300000, ORGLA02G0300200,
ORGLA02G0300300, ORGLA02G0300400, ORGLA02G0300600, ORGLA02G0300900, ORGLA02G0301300, ORGLA02G0301400, ORGLA02G0301500, ORGLA02G0301600, ORGLA02G0301700, ORGLA02G0301800, ORGLA02G0301900, ORGLA02G0302000, ORGLA02G0302100, ORGLA02G0302400, ORGLA02G0302500, ORGLA02G0302800, ORGLA02G0303400, ORGLA02G0303500, ORGLA02G0303900, ORGLA02G0304700, ORGLA02G0304800, ORGLA02G0304900, ORGLA02G0305100, ORGLA02G0305200, ORGLA02G0305300,
ORGLA02G0305400, ORGLA02G0305500, ORGLA02G0305700, ORGLA02G0305800, ORGLA02G0306000, ORGLA02G0306100, ORGLA02G0306200, ORGLA02G0306300, ORGLA02G0306400, ORGLA02G0306500, ORGLA02G0306800, ORGLA02G0306900, ORGLA02G0307000, ORGLA02G0307100, ORGLA02G0307300, ORGLA02G0307500, ORGLA02G0307600, ORGLA02G0307800, ORGLA02G0308200, ORGLA02G0308300, ORGLA02G0308400, ORGLA02G0308500, ORGLA02G0308600, ORGLA02G0308700, ORGLA02G0308900,
ORGLA02G0309100, ORGLA02G0309200, ORGLA02G0309400, ORGLA02G0309600, ORGLA02G0309700, ORGLA02G0309900, ORGLA02G0310000, ORGLA02G0310100, ORGLA02G0310300, ORGLA02G0310400, ORGLA02G0310500, ORGLA02G0310600, ORGLA02G0311000, ORGLA02G0311100, ORGLA02G0311200, ORGLA02G0311300, ORGLA02G0311500, ORGLA02G0311600, ORGLA02G0311700, ORGLA02G0311800, ORGLA02G0311900, ORGLA02G0312000, ORGLA02G0312100, ORGLA02G0312200, ORGLA02G0312300,
ORGLA02G0312400, ORGLA02G0312500, ORGLA02G0312700, ORGLA02G0312800, ORGLA02G0312900, ORGLA02G0313200, ORGLA02G0313500, ORGLA02G0313900, ORGLA02G0314000, ORGLA02G0314200, ORGLA02G0314400, ORGLA02G0314500, ORGLA02G0314800, ORGLA02G0314900, ORGLA02G0315100, ORGLA02G0315200, ORGLA02G0315500, ORGLA02G0315600, ORGLA02G0315700, ORGLA02G0315800, ORGLA02G0316000, ORGLA02G0316200, ORGLA02G0316300, ORGLA02G0316600, ORGLA02G0316700,
ORGLA02G0317100, ORGLA02G0317200, ORGLA02G0317300, ORGLA02G0317500, ORGLA02G0317600, ORGLA02G0317700, ORGLA02G0317900, ORGLA02G0318200, ORGLA02G0318500, ORGLA02G0319100, ORGLA02G0319300, ORGLA02G0319400, ORGLA02G0319700, ORGLA02G0319800, ORGLA02G0319900, ORGLA02G0320000, ORGLA02G0320200, ORGLA02G0320600, ORGLA02G0320900, ORGLA02G0321300, ORGLA02G0321400, ORGLA02G0321500, ORGLA02G0321600, ORGLA02G0321800, ORGLA02G0322000,
ORGLA02G0322100, ORGLA02G0322400, ORGLA02G0322600, ORGLA02G0322800, ORGLA02G0322900, ORGLA02G0323000, ORGLA02G0323200, ORGLA02G0323300, ORGLA02G0323400, ORGLA02G0323500, ORGLA02G0323700, ORGLA02G0323800, ORGLA02G0323900, ORGLA02G0324100, ORGLA02G0324200, ORGLA02G0324300, ORGLA02G0324400, ORGLA02G0324800, ORGLA02G0324900, ORGLA02G0325000, ORGLA02G0325100, ORGLA02G0325200, ORGLA02G0325400, ORGLA02G0325500, ORGLA02G0325600,
ORGLA02G0325700, ORGLA02G0326200, ORGLA02G0326300, ORGLA02G0326400, ORGLA02G0326500, ORGLA02G0326600, ORGLA02G0326700, ORGLA02G0327200, ORGLA02G0327500, ORGLA02G0327600, ORGLA02G0327800, ORGLA02G0327900, ORGLA02G0328000, ORGLA02G0328300, ORGLA02G0328600, ORGLA02G0328700, ORGLA02G0328800, ORGLA02G0329000, ORGLA02G0329100, ORGLA02G0329200, ORGLA02G0329400, ORGLA02G0329600, ORGLA02G0329700, ORGLA02G0329800, ORGLA02G0329900,
ORGLA02G0330100, ORGLA02G0330300, ORGLA02G0330400, ORGLA02G0330700, ORGLA02G0330900, ORGLA02G0331000, ORGLA02G0331200, ORGLA02G0331400, ORGLA02G0331600, ORGLA02G0332200, ORGLA02G0332300, ORGLA02G0332500, ORGLA02G0332600, ORGLA02G0332900, ORGLA02G0333000, ORGLA02G0333300, ORGLA02G0333700, ORGLA02G0333800, ORGLA02G0333900, ORGLA02G0334000, ORGLA02G0334100, ORGLA02G0334200, ORGLA02G0334300, ORGLA02G0334500, ORGLA02G0334700,
ORGLA02G0334900, ORGLA02G0335000, ORGLA02G0335100, ORGLA02G0335700, ORGLA02G0335800, ORGLA02G0336000, ORGLA02G0336100, ORGLA02G0336300, ORGLA02G0336400, ORGLA02G0336500, ORGLA02G0336600, ORGLA02G0336700, ORGLA02G0337100, ORGLA02G0337300, ORGLA02G0337500, ORGLA02G0337600, ORGLA02G0337700, ORGLA02G0340300, ORGLA02G0340400, ORGLA02G0340700, ORGLA02G0340800, ORGLA02G0340900, ORGLA02G0341000, ORGLA02G0341200, ORGLA02G0341300,
ORGLA02G0341400, ORGLA02G0341500, ORGLA02G0341600, ORGLA02G0342000, ORGLA02G0342500, ORGLA02G0342800, ORGLA02G0343100, ORGLA02G0343300, ORGLA02G0343400, ORGLA02G0343500, ORGLA02G0343900, ORGLA02G0344100, ORGLA02G0344200, ORGLA02G0344500, ORGLA02G0344900, ORGLA02G0345000, ORGLA02G0345100, ORGLA02G0345400, ORGLA02G0345900, ORGLA02G0346200, ORGLA02G0346300, ORGLA02G0347500, ORGLA02G0347600, ORGLA02G0347800, ORGLA02G0347900,
ORGLA02G0348200, ORGLA02G0348300, ORGLA02G0348500, ORGLA02G0348600, ORGLA02G0348700, ORGLA02G0349000, ORGLA02G0349800, ORGLA02G0350200, ORGLA02G0350600, ORGLA02G0350900, ORGLA02G0351200, ORGLA02G0351500, ORGLA02G0351600, ORGLA02G0351700, ORGLA02G0351900, ORGLA02G0352700, ORGLA02G0352800, ORGLA02G0353000, ORGLA02G0353100, ORGLA02G0353200, ORGLA02G0353300, ORGLA02G0353400, ORGLA02G0353700, ORGLA02G0353900, ORGLA02G0354000,
ORGLA02G0354100, ORGLA02G0354300, ORGLA02G0354400, ORGLA02G0354700, ORGLA02G0355000, ORGLA02G0355300, ORGLA02G0355600, ORGLA02G0355800, ORGLA02G0356000, ORGLA02G0356400, ORGLA02G0356500, ORGLA02G0356700, ORGLA02G0356800, ORGLA02G0357500, ORGLA02G0357700, ORGLA02G0358600, ORGLA02G0358900, ORGLA02G0359000, ORGLA02G0359300, ORGLA02G0359400, ORGLA02G0359700, ORGLA02G0359900, ORGLA02G0360000, ORGLA02G0360300, ORGLA02G0360400,
ORGLA02G0360500, ORGLA02G0360600, ORGLA02G0360900, ORGLA03G0000200, ORGLA03G0000500, ORGLA03G0000600, ORGLA03G0000800, ORGLA03G0001300, ORGLA03G0001600, ORGLA03G0002000, ORGLA03G0002100, ORGLA03G0002200, ORGLA03G0002400, ORGLA03G0002500, ORGLA03G0002700, ORGLA03G0002800, ORGLA03G0003100, ORGLA03G0003400, ORGLA03G0003600, ORGLA03G0003700, ORGLA03G0003900, ORGLA03G0004100, ORGLA03G0004200, ORGLA03G0004300, ORGLA03G0004500,
ORGLA03G0004600, ORGLA03G0004700, ORGLA03G0004800, ORGLA03G0005000, ORGLA03G0005400, ORGLA03G0005900, ORGLA03G0006000, ORGLA03G0006200, ORGLA03G0006400, ORGLA03G0006600, ORGLA03G0006700, ORGLA03G0006800, ORGLA03G0007200, ORGLA03G0007300, ORGLA03G0007400, ORGLA03G0007600, ORGLA03G0008000, ORGLA03G0008100, ORGLA03G0008200, ORGLA03G0008300, ORGLA03G0008500, ORGLA03G0008600, ORGLA03G0008700, ORGLA03G0008900, ORGLA03G0009000,
ORGLA03G0009100, ORGLA03G0009200, ORGLA03G0009300, ORGLA03G0009400, ORGLA03G0009500, ORGLA03G0009600, ORGLA03G0009700, ORGLA03G0009800, ORGLA03G0009900, ORGLA03G0010000, ORGLA03G0010400, ORGLA03G0010500, ORGLA03G0010700, ORGLA03G0010800, ORGLA03G0010900, ORGLA03G0011000, ORGLA03G0011200, ORGLA03G0011400, ORGLA03G0011600, ORGLA03G0011700, ORGLA03G0011900, ORGLA03G0012100, ORGLA03G0012200, ORGLA03G0012400, ORGLA03G0012500,
ORGLA03G0012600, ORGLA03G0012700, ORGLA03G0013100, ORGLA03G0013200, ORGLA03G0013600, ORGLA03G0013900, ORGLA03G0014100, ORGLA03G0014200, ORGLA03G0014300, ORGLA03G0014500, ORGLA03G0014600, ORGLA03G0014700, ORGLA03G0014800, ORGLA03G0014900, ORGLA03G0015000, ORGLA03G0015200, ORGLA03G0015400, ORGLA03G0015600, ORGLA03G0015700, ORGLA03G0015800, ORGLA03G0015900, ORGLA03G0016000, ORGLA03G0016100, ORGLA03G0016600, ORGLA03G0016700,
ORGLA03G0017300, ORGLA03G0017400, ORGLA03G0017500, ORGLA03G0017700, ORGLA03G0017800, ORGLA03G0017900, ORGLA03G0018000, ORGLA03G0018100, ORGLA03G0018200, ORGLA03G0018300, ORGLA03G0018400, ORGLA03G0018900, ORGLA03G0019100, ORGLA03G0019200, ORGLA03G0019300, ORGLA03G0019400, ORGLA03G0019600, ORGLA03G0019700, ORGLA03G0019800, ORGLA03G0020000, ORGLA03G0020200, ORGLA03G0020400, ORGLA03G0020900, ORGLA03G0021000, ORGLA03G0021300,
ORGLA03G0021600, ORGLA03G0021900, ORGLA03G0022300, ORGLA03G0022600, ORGLA03G0022700, ORGLA03G0022800, ORGLA03G0022900, ORGLA03G0023000, ORGLA03G0023100, ORGLA03G0023200, ORGLA03G0024200, ORGLA03G0024300, ORGLA03G0024500, ORGLA03G0024600, ORGLA03G0024700, ORGLA03G0025000, ORGLA03G0025100, ORGLA03G0025800, ORGLA03G0025900, ORGLA03G0026100, ORGLA03G0026300, ORGLA03G0026400, ORGLA03G0026500, ORGLA03G0026700, ORGLA03G0026900,
ORGLA03G0027000, ORGLA03G0027100, ORGLA03G0027300, ORGLA03G0027400, ORGLA03G0027500, ORGLA03G0027700, ORGLA03G0027800, ORGLA03G0028300, ORGLA03G0028400, ORGLA03G0028600, ORGLA03G0028700, ORGLA03G0028900, ORGLA03G0029800, ORGLA03G0029900, ORGLA03G0030000, ORGLA03G0030100, ORGLA03G0030200, ORGLA03G0030400, ORGLA03G0030600, ORGLA03G0030800, ORGLA03G0031000, ORGLA03G0031100, ORGLA03G0031400, ORGLA03G0031800, ORGLA03G0032300,
ORGLA03G0032500, ORGLA03G0032900, ORGLA03G0033100, ORGLA03G0033200, ORGLA03G0033300, ORGLA03G0033400, ORGLA03G0034000, ORGLA03G0034100, ORGLA03G0034200, ORGLA03G0034400, ORGLA03G0034500, ORGLA03G0035100, ORGLA03G0035300, ORGLA03G0035400, ORGLA03G0035500, ORGLA03G0035600, ORGLA03G0035700, ORGLA03G0036000, ORGLA03G0036200, ORGLA03G0036400, ORGLA03G0036500, ORGLA03G0036600, ORGLA03G0036800, ORGLA03G0036900, ORGLA03G0037200,
ORGLA03G0037300, ORGLA03G0037400, ORGLA03G0037500, ORGLA03G0037800, ORGLA03G0037900, ORGLA03G0038100, ORGLA03G0038300, ORGLA03G0038400, ORGLA03G0038500, ORGLA03G0038600, ORGLA03G0039100, ORGLA03G0039300, ORGLA03G0039400, ORGLA03G0040200, ORGLA03G0040400, ORGLA03G0040500, ORGLA03G0040600, ORGLA03G0040700, ORGLA03G0040800, ORGLA03G0040900, ORGLA03G0041000, ORGLA03G0041100, ORGLA03G0041200, ORGLA03G0041300, ORGLA03G0041400,
ORGLA03G0041500, ORGLA03G0041600, ORGLA03G0042000, ORGLA03G0042100, ORGLA03G0042200, ORGLA03G0042300, ORGLA03G0042700, ORGLA03G0043200, ORGLA03G0043300, ORGLA03G0043500, ORGLA03G0043600, ORGLA03G0043700, ORGLA03G0043800, ORGLA03G0044100, ORGLA03G0044200, ORGLA03G0044300, ORGLA03G0044500, ORGLA03G0044600, ORGLA03G0044800, ORGLA03G0045100, ORGLA03G0045600, ORGLA03G0045700, ORGLA03G0045800, ORGLA03G0045900, ORGLA03G0046000,
ORGLA03G0046200, ORGLA03G0046300, ORGLA03G0046500, ORGLA03G0046600, ORGLA03G0046700, ORGLA03G0046800, ORGLA03G0046900, ORGLA03G0047000, ORGLA03G0047100, ORGLA03G0047200, ORGLA03G0047300, ORGLA03G0047400, ORGLA03G0047500, ORGLA03G0047800, ORGLA03G0048000, ORGLA03G0048100, ORGLA03G0048300, ORGLA03G0048400, ORGLA03G0048500, ORGLA03G0048900, ORGLA03G0049200, ORGLA03G0049300, ORGLA03G0049400, ORGLA03G0049500, ORGLA03G0049600,
ORGLA03G0049700, ORGLA03G0049800, ORGLA03G0050100, ORGLA03G0050200, ORGLA03G0050500, ORGLA03G0050600, ORGLA03G0050800, ORGLA03G0051300, ORGLA03G0051400, ORGLA03G0051500, ORGLA03G0051600, ORGLA03G0051700, ORGLA03G0052000, ORGLA03G0052100, ORGLA03G0052200, ORGLA03G0052300, ORGLA03G0052600, ORGLA03G0052700, ORGLA03G0052800, ORGLA03G0052900, ORGLA03G0053000, ORGLA03G0053100, ORGLA03G0053300, ORGLA03G0053400, ORGLA03G0053600,
ORGLA03G0053700, ORGLA03G0053800, ORGLA03G0053900, ORGLA03G0054100, ORGLA03G0054500, ORGLA03G0054800, ORGLA03G0055100, ORGLA03G0055200, ORGLA03G0055300, ORGLA03G0055500, ORGLA03G0055700, ORGLA03G0055800, ORGLA03G0055900, ORGLA03G0056000, ORGLA03G0056300, ORGLA03G0056400, ORGLA03G0056600, ORGLA03G0057100, ORGLA03G0057300, ORGLA03G0057400, ORGLA03G0057700, ORGLA03G0057800, ORGLA03G0058000, ORGLA03G0058300, ORGLA03G0058700,
ORGLA03G0058800, ORGLA03G0058900, ORGLA03G0059800, ORGLA03G0059900, ORGLA03G0060100, ORGLA03G0060200, ORGLA03G0060300, ORGLA03G0060400, ORGLA03G0060500, ORGLA03G0060600, ORGLA03G0060700, ORGLA03G0060900, ORGLA03G0061000, ORGLA03G0061100, ORGLA03G0061300, ORGLA03G0061400, ORGLA03G0061500, ORGLA03G0061600, ORGLA03G0061700, ORGLA03G0061900, ORGLA03G0062000, ORGLA03G0062100, ORGLA03G0062300, ORGLA03G0062400, ORGLA03G0062500,
ORGLA03G0062700, ORGLA03G0062900, ORGLA03G0063300, ORGLA03G0063500, ORGLA03G0063600, ORGLA03G0063700, ORGLA03G0063800, ORGLA03G0064100, ORGLA03G0064200, ORGLA03G0064300, ORGLA03G0064400, ORGLA03G0064500, ORGLA03G0064800, ORGLA03G0064900, ORGLA03G0065100, ORGLA03G0065300, ORGLA03G0065400, ORGLA03G0065800, ORGLA03G0065900, ORGLA03G0066000, ORGLA03G0066200, ORGLA03G0066300, ORGLA03G0066500, ORGLA03G0066600, ORGLA03G0066700,
ORGLA03G0066800, ORGLA03G0067100, ORGLA03G0067300, ORGLA03G0067900, ORGLA03G0068000, ORGLA03G0068100, ORGLA03G0068200, ORGLA03G0068400, ORGLA03G0068500, ORGLA03G0068700, ORGLA03G0068800, ORGLA03G0069100, ORGLA03G0069200, ORGLA03G0069300, ORGLA03G0069500, ORGLA03G0069600, ORGLA03G0069700, ORGLA03G0069800, ORGLA03G0070100, ORGLA03G0070300, ORGLA03G0070400, ORGLA03G0070600, ORGLA03G0070800, ORGLA03G0070900, ORGLA03G0071000,
ORGLA03G0071100, ORGLA03G0071200, ORGLA03G0071400, ORGLA03G0071500, ORGLA03G0071900, ORGLA03G0072000, ORGLA03G0072100, ORGLA03G0072300, ORGLA03G0072500, ORGLA03G0072700, ORGLA03G0072800, ORGLA03G0072900, ORGLA03G0073100, ORGLA03G0073200, ORGLA03G0073500, ORGLA03G0073600, ORGLA03G0073700, ORGLA03G0073800, ORGLA03G0074000, ORGLA03G0074200, ORGLA03G0074400, ORGLA03G0074600, ORGLA03G0074700, ORGLA03G0075000, ORGLA03G0075100,
ORGLA03G0075200, ORGLA03G0075300, ORGLA03G0075600, ORGLA03G0075700, ORGLA03G0075800, ORGLA03G0075900, ORGLA03G0076000, ORGLA03G0076100, ORGLA03G0076200, ORGLA03G0076500, ORGLA03G0076600, ORGLA03G0076800, ORGLA03G0076900, ORGLA03G0077000, ORGLA03G0077200, ORGLA03G0077400, ORGLA03G0077500, ORGLA03G0077600, ORGLA03G0077700, ORGLA03G0077900, ORGLA03G0078300, ORGLA03G0078400, ORGLA03G0078500, ORGLA03G0078600, ORGLA03G0079000,
ORGLA03G0079100, ORGLA03G0079300, ORGLA03G0079500, ORGLA03G0079700, ORGLA03G0079900, ORGLA03G0080100, ORGLA03G0080200, ORGLA03G0080300, ORGLA03G0080400, ORGLA03G0080500, ORGLA03G0080600, ORGLA03G0080800, ORGLA03G0081000, ORGLA03G0081100, ORGLA03G0081200, ORGLA03G0081400, ORGLA03G0081500, ORGLA03G0081600, ORGLA03G0081800, ORGLA03G0081900, ORGLA03G0082100, ORGLA03G0082200, ORGLA03G0082400, ORGLA03G0082800, ORGLA03G0083400,
ORGLA03G0083600, ORGLA03G0083800, ORGLA03G0083900, ORGLA03G0084100, ORGLA03G0084200, ORGLA03G0084700, ORGLA03G0084800, ORGLA03G0085100, ORGLA03G0085200, ORGLA03G0086000, ORGLA03G0086100, ORGLA03G0086400, ORGLA03G0086600, ORGLA03G0086700, ORGLA03G0086800, ORGLA03G0086900, ORGLA03G0087000, ORGLA03G0087100, ORGLA03G0087200, ORGLA03G0087300, ORGLA03G0087400, ORGLA03G0087700, ORGLA03G0087800, ORGLA03G0087900, ORGLA03G0088200,
ORGLA03G0088400, ORGLA03G0088500, ORGLA03G0088600, ORGLA03G0088700, ORGLA03G0088800, ORGLA03G0088900, ORGLA03G0089100, ORGLA03G0089500, ORGLA03G0089600, ORGLA03G0090100, ORGLA03G0090200, ORGLA03G0090300, ORGLA03G0090400, ORGLA03G0090900, ORGLA03G0091100, ORGLA03G0091200, ORGLA03G0091300, ORGLA03G0091400, ORGLA03G0091700, ORGLA03G0091900, ORGLA03G0092000, ORGLA03G0092400, ORGLA03G0092500, ORGLA03G0092600, ORGLA03G0092700,
ORGLA03G0092800, ORGLA03G0093400, ORGLA03G0093500, ORGLA03G0093600, ORGLA03G0093800, ORGLA03G0093900, ORGLA03G0094000, ORGLA03G0094100, ORGLA03G0094200, ORGLA03G0094300, ORGLA03G0094800, ORGLA03G0094900, ORGLA03G0095100, ORGLA03G0095200, ORGLA03G0095300, ORGLA03G0095500, ORGLA03G0095900, ORGLA03G0096000, ORGLA03G0096200, ORGLA03G0096300, ORGLA03G0096400, ORGLA03G0096500, ORGLA03G0096600, ORGLA03G0096700, ORGLA03G0096800,
ORGLA03G0097200, ORGLA03G0097300, ORGLA03G0097600, ORGLA03G0097700, ORGLA03G0097800, ORGLA03G0098300, ORGLA03G0098500, ORGLA03G0098600, ORGLA03G0098800, ORGLA03G0099100, ORGLA03G0099300, ORGLA03G0099400, ORGLA03G0099500, ORGLA03G0099700, ORGLA03G0099800, ORGLA03G0100000, ORGLA03G0100200, ORGLA03G0100300, ORGLA03G0100400, ORGLA03G0100500, ORGLA03G0101300, ORGLA03G0101900, ORGLA03G0102200, ORGLA03G0102300, ORGLA03G0102400,
ORGLA03G0102700, ORGLA03G0102800, ORGLA03G0102900, ORGLA03G0103800, ORGLA03G0103900, ORGLA03G0104000, ORGLA03G0104200, ORGLA03G0104300, ORGLA03G0104400, ORGLA03G0104500, ORGLA03G0104700, ORGLA03G0104800, ORGLA03G0104900, ORGLA03G0105200, ORGLA03G0105300, ORGLA03G0105400, ORGLA03G0105500, ORGLA03G0105600, ORGLA03G0106100, ORGLA03G0106400, ORGLA03G0106700, ORGLA03G0106900, ORGLA03G0107200, ORGLA03G0107300, ORGLA03G0107600,
ORGLA03G0107700, ORGLA03G0107800, ORGLA03G0108000, ORGLA03G0108100, ORGLA03G0108300, ORGLA03G0108400, ORGLA03G0108600, ORGLA03G0108700, ORGLA03G0109000, ORGLA03G0109100, ORGLA03G0109300, ORGLA03G0109600, ORGLA03G0109700, ORGLA03G0109800, ORGLA03G0109900, ORGLA03G0110000, ORGLA03G0110100, ORGLA03G0110200, ORGLA03G0110400, ORGLA03G0110500, ORGLA03G0110700, ORGLA03G0110800, ORGLA03G0111000, ORGLA03G0111200, ORGLA03G0111300,
ORGLA03G0111500, ORGLA03G0111600, ORGLA03G0111800, ORGLA03G0111900, ORGLA03G0112200, ORGLA03G0112400, ORGLA03G0112500, ORGLA03G0112600, ORGLA03G0112800, ORGLA03G0113000, ORGLA03G0113100, ORGLA03G0113200, ORGLA03G0113400, ORGLA03G0113500, ORGLA03G0113900, ORGLA03G0114500, ORGLA03G0114700, ORGLA03G0114900, ORGLA03G0115300, ORGLA03G0115400, ORGLA03G0115500, ORGLA03G0115600, ORGLA03G0115800, ORGLA03G0116100, ORGLA03G0116200,
ORGLA03G0116300, ORGLA03G0116400, ORGLA03G0116800, ORGLA03G0117300, ORGLA03G0117400, ORGLA03G0117600, ORGLA03G0117700, ORGLA03G0118100, ORGLA03G0118700, ORGLA03G0118800, ORGLA03G0119000, ORGLA03G0119100, ORGLA03G0119200, ORGLA03G0119500, ORGLA03G0119800, ORGLA03G0120000, ORGLA03G0120100, ORGLA03G0120200, ORGLA03G0120300, ORGLA03G0120900, ORGLA03G0121100, ORGLA03G0121200, ORGLA03G0121300, ORGLA03G0121400, ORGLA03G0121500,
ORGLA03G0121600, ORGLA03G0121700, ORGLA03G0122100, ORGLA03G0122600, ORGLA03G0122700, ORGLA03G0122800, ORGLA03G0122900, ORGLA03G0123000, ORGLA03G0123100, ORGLA03G0123200, ORGLA03G0123400, ORGLA03G0123500, ORGLA03G0123700, ORGLA03G0124200, ORGLA03G0124600, ORGLA03G0124700, ORGLA03G0124900, ORGLA03G0125200, ORGLA03G0125300, ORGLA03G0125700, ORGLA03G0125800, ORGLA03G0126100, ORGLA03G0126200, ORGLA03G0126500, ORGLA03G0126700,
ORGLA03G0127000, ORGLA03G0127200, ORGLA03G0127300, ORGLA03G0127600, ORGLA03G0127700, ORGLA03G0128100, ORGLA03G0128200, ORGLA03G0128500, ORGLA03G0128600, ORGLA03G0129000, ORGLA03G0129200, ORGLA03G0129400, ORGLA03G0129500, ORGLA03G0129900, ORGLA03G0130000, ORGLA03G0130400, ORGLA03G0130600, ORGLA03G0130800, ORGLA03G0130900, ORGLA03G0131100, ORGLA03G0131200, ORGLA03G0131300, ORGLA03G0131400, ORGLA03G0131500, ORGLA03G0131900,
ORGLA03G0132100, ORGLA03G0132200, ORGLA03G0132400, ORGLA03G0132500, ORGLA03G0132700, ORGLA03G0132800, ORGLA03G0132900, ORGLA03G0133000, ORGLA03G0133100, ORGLA03G0133200, ORGLA03G0133300, ORGLA03G0133400, ORGLA03G0133500, ORGLA03G0133600, ORGLA03G0133800, ORGLA03G0133900, ORGLA03G0134000, ORGLA03G0134100, ORGLA03G0134200, ORGLA03G0134300, ORGLA03G0134400, ORGLA03G0134500, ORGLA03G0134600, ORGLA03G0134700, ORGLA03G0134900,
ORGLA03G0135000, ORGLA03G0135100, ORGLA03G0135300, ORGLA03G0135400, ORGLA03G0135700, ORGLA03G0135800, ORGLA03G0136300, ORGLA03G0136400, ORGLA03G0136500, ORGLA03G0136600, ORGLA03G0136700, ORGLA03G0136800, ORGLA03G0136900, ORGLA03G0137100, ORGLA03G0137200, ORGLA03G0137300, ORGLA03G0137600, ORGLA03G0137700, ORGLA03G0137800, ORGLA03G0137900, ORGLA03G0138200, ORGLA03G0138300, ORGLA03G0138400, ORGLA03G0138600, ORGLA03G0138700,
ORGLA03G0138800, ORGLA03G0139700, ORGLA03G0139800, ORGLA03G0140000, ORGLA03G0140100, ORGLA03G0140200, ORGLA03G0140400, ORGLA03G0140900, ORGLA03G0141100, ORGLA03G0141300, ORGLA03G0141400, ORGLA03G0141800, ORGLA03G0142000, ORGLA03G0142100, ORGLA03G0142200, ORGLA03G0142300, ORGLA03G0142800, ORGLA03G0142900, ORGLA03G0143000, ORGLA03G0143200, ORGLA03G0143300, ORGLA03G0143400, ORGLA03G0143600, ORGLA03G0143700, ORGLA03G0144000,
ORGLA03G0144200, ORGLA03G0144300, ORGLA03G0144700, ORGLA03G0144800, ORGLA03G0144900, ORGLA03G0145000, ORGLA03G0145100, ORGLA03G0145700, ORGLA03G0146000, ORGLA03G0146200, ORGLA03G0146500, ORGLA03G0146600, ORGLA03G0146700, ORGLA03G0147000, ORGLA03G0147200, ORGLA03G0147500, ORGLA03G0147800, ORGLA03G0148100, ORGLA03G0148500, ORGLA03G0148600, ORGLA03G0148700, ORGLA03G0148800, ORGLA03G0148900, ORGLA03G0150000, ORGLA03G0150100,
ORGLA03G0150300, ORGLA03G0150400, ORGLA03G0150500, ORGLA03G0151000, ORGLA03G0151100, ORGLA03G0151500, ORGLA03G0152100, ORGLA03G0152300, ORGLA03G0152400, ORGLA03G0152500, ORGLA03G0152600, ORGLA03G0152700, ORGLA03G0152800, ORGLA03G0153100, ORGLA03G0153200, ORGLA03G0153300, ORGLA03G0153400, ORGLA03G0153700, ORGLA03G0153800, ORGLA03G0154100, ORGLA03G0154200, ORGLA03G0154400, ORGLA03G0155100, ORGLA03G0155200, ORGLA03G0155300
